Porphyrin and chlorophyll metabolism in Amylolactobacillus amylotrophicus DSM 20534
Subsystem of Lactobacillus amylotrophicus DSM 20534 (Tjmoutinho/Lactobacillus), a genome-scale metabolic model of Amylolactobacillus amylotrophicus DSM 20534. It holds 16 reactions and 2 genes.
The model file names no subsystems; reactions are grouped by the subsystem or pathway that their identifiers have in BiGG, VMH, KEGG or MetaCyc, so a group may be only a fragment of its pathway.

reaction | equation | compartment | EC | gene rule | PMID
rxn06979_c: cobyrinate:L-glutamine amido-ligase (ADP-forming) | 2 H2O + 2 ATP + 2 L-Glutamine + Cobyrinate ⇌ 2 ADP + 2 Phosphate + 2 L-Glutamate + 2 H+ + Cob(II)yrinate diamide | cytosol | 6.3.5.11 | 1423722_._3_._peg_._897 | -
rxn06937_c: L-Glutamate:tRNA(Glu) ligase (AMP-forming) | ATP + L-Glutamate + tRNA-Glu → PPi + AMP + H+ + L-Glutamyl-tRNA-Glu | cytosol | 6.1.1.17, 6.1.1.24 | 1423722_._3_._peg_._1370 | -
rxn00056_c: Fe(II):oxygen oxidoreductase | 2 H2O + 4 fe3 → O2 + 4 H+ + 4 Fe2+ | cytosol | 1.16.3.1 | - | -
rxn02056_c: S-Adenosyl-L-methionine:uroporphyrin-III C-methyltransferase | Sirohydrochlorin + Fe2+ → 2 H+ + Siroheme | cytosol | 4.99.1.4 | - | -
rxn05029_c: ATP:cobinamide Cobeta-adenosyltransferase | ATP + H+ + Cobinamide → Triphosphate + Adenosyl cobinamide | cytosol | 2.5.1.17 | - | -
rxn03536_c: Adenosyl cobinamide kinase | ATP + Adenosyl cobinamide → ADP + H+ + Adenosyl cobinamide phosphate | cytosol | 2.7.1.156 | - | -
rxn03537_c: Adenosyl cobinamide phosphate guanyltransferase | GTP + Adenosyl cobinamide phosphate → PPi + H+ + Adenosylcobinamide-GDP | cytosol | 2.7.7.62 | - | -
rxn03538_c: Adenosylcobalamin 5'-phosphate synthase | alpha-Ribazole + Adenosylcobinamide-GDP → H+ + GMP + Calomide | cytosol | 2.7.8.26 | - | -
rxn02897_c: Nicotinate-nucleotide:dimethylbenzimidazole phospho-D-ribosyltransferase | Nicotinate ribonucleotide + Dimethylbenzimidazole → H+ + Niacin + alpha-Ribazole 5'-phosphate | cytosol | 2.4.2.21 | - | -
rxn03150_c: alpha-ribazole 5-phosphate phosphatase | H2O + alpha-Ribazole 5'-phosphate → Phosphate + alpha-Ribazole | cytosol | 3.1.3.73 | - | -
rxn00224_c: protoheme ferro-lyase (protoporphyrin-forming) | Heme + 2 H+ → Protoporphyrin + Fe2+ | cytosol | 4.99.1.1 | - | -
rxn02304_c: Protoporphyrinogen-IX:oxygen oxidoreductase | 6 H2O + 2 Protoporphyrin → 3 O2 + 2 ProtoporphyrinogenIX | cytosol | 1.3.3.4 | - | -
rxn02303_c: Coproporphyrinogen:oxygen oxidoreductase(decarboxylating) | 2 H2O + 2 CO2 + ProtoporphyrinogenIX → O2 + 2 H+ + CoproporphyrinogenIII | cytosol | 1.3.3.3 | - | -
rxn02288_c: Uroporphyrinogen-III carboxy-lyase | 4 CO2 + CoproporphyrinogenIII → 4 H+ + UroporphyrinogenIII | cytosol | 4.1.1.37 | - | -
rxn02287_c: S-Adenosyl-L-methionine:uroporphyrin-III C-methyltransferase | 2 S-Adenosyl-L-methionine + UroporphyrinogenIII → 2 S-Adenosyl-homocysteine + H+ + Precorrin 2 | cytosol | 2.1.1.107 | - | -
rxn02774_c: S-Adenosyl-L-methionine:uroporphyrin-III C-methyltransferase | NAD + Precorrin 2 → NADH + 2 H+ + Sirohydrochlorin | cytosol | 1.3.1.76 | - | -